NAD(+) biosynthesis in Nicotiana sylvestris

Class: Cofactor biosynthesis. Proteins placed by automatic annotation (unreviewed entries).

Sub-pathway: iminoaspartate from L-aspartate (oxidase route)
Step 1 of 1: L-aspartate oxidase (EC 1.4.3.16). Genes: LOC104210516 (A0A1U7V7K0), LOC104246547 (A0A1U7Y963)
  L-aspartate + O2 = iminosuccinate + H2O2 [RHEA:25876]

Sub-pathway: nicotinate D-ribonucleotide from nicotinate
Step 1 of 1: nicotinate phosphoribosyltransferase (EC 6.3.4.21). Genes: LOC104212996 (A0A1U7UXA6), LOC104214351 (A0A1U7V241)
  5-phospho-alpha-D-ribose 1-diphosphate + nicotinate + ATP + H2O = nicotinate beta-D-ribonucleotide + ADP + phosphate + diphosphate [RHEA:36163]

Sub-pathway: quinolinate from iminoaspartate
Step 1 of 1: quinolinate synthase (EC 2.5.1.72). Genes: LOC104225847 (A0A1U7WBK7)
  iminosuccinate + dihydroxyacetone phosphate = quinolinate + phosphate + 2 H2O + H(+) [RHEA:25888]

Sub-pathway: nicotinate D-ribonucleotide from quinolinate
Step 1 of 1: nicotinate-nucleotide diphosphorylase (carboxylating) (EC 2.4.2.19). Genes: LOC104217269 (A0A1U7VHD3), LOC104240014 (A0A1U7XM25)
  nicotinate beta-D-ribonucleotide + CO2 + diphosphate = quinolinate + 5-phospho-alpha-D-ribose 1-diphosphate + 2 H(+) [RHEA:12733]
